# Protein translocation > mitochondrion > inner mitochondrion membrane TIM translocation system > component B14-7

Organism: Zea mays
Source: MapMan bin assignment (PLAZA 5.0)

Genes assigned to this bin (2):
- LOC100280772 (protein translocase/ protein transporter)
- OEP163_0

Identifier: 23.2.3.8
Parent bin: Protein translocation > mitochondrion > inner mitochondrion membrane TIM translocation system
